DNA replication in Deferribacter autotrophicus

Class: Genetic information processing. Proteins placed by automatic annotation (unreviewed entries).

Member: ribonucleoside-diphosphate reductase (EC 1.17.4.1). Genes: FHQ18_00020 (A0A5A8F8U5)
  a 2'-deoxyribonucleoside 5'-diphosphate + [thioredoxin]-disulfide + H2O = a ribonucleoside 5'-diphosphate + [thioredoxin]-dithiol [RHEA:23252]
